Nitrogen metabolism in Clavispora lusitaniae ATCC 42720

Class: Energy metabolism. Proteins placed by automatic annotation (unreviewed entries).

Member: glutamate synthase (NADPH) (EC 1.4.1.13); glutamate synthase (NADH) (EC 1.4.1.14). Genes: CLUG_03565 (C4Y5Y1)
  2 L-glutamate + NADP(+) = L-glutamine + 2-oxoglutarate + NADPH + H(+) [RHEA:15501]
  2 L-glutamate + NAD(+) = L-glutamine + 2-oxoglutarate + NADH + H(+) [RHEA:13753]
